Vesicle trafficking > post-Golgi trafficking > clathrin coated vesicle (CCV) machinery > CCV accessory factor activities > clathrin assembly protein (PICALM9)
Malus domestica, MapMan bin assignment (PLAZA 5.0)

Identifier: 22.3.1.8.5
Parent bin: Vesicle trafficking > post-Golgi trafficking > clathrin coated vesicle (CCV) machinery > CCV accessory factor activities

Genes assigned to this bin (2):
- MD13G1015400
- MD16G1012900
